Organism: Hoylesella enoeca. Proteins placed by automatic annotation (unreviewed entries).

Sub-pathway: glycine from L-serine
Step 1 of 1: glycine hydroxymethyltransferase (EC 2.1.2.1). Genes: glyA (AS203_06780, A0A0S2KL44)
  (6R)-5,10-methylene-5,6,7,8-tetrahydrofolate + glycine + H2O = (6S)-5,6,7,8-tetrahydrofolate + L-serine [RHEA:15481]

Pathway: glycine biosynthesis (amino-acid biosynthesis) in Hoylesella enoeca.
